Organism: Ophiocordyceps australis. Proteins placed by automatic annotation (unreviewed entries).

Other members. Genes: CDD81_6048 (A0A2C5Y8Z1), CDD82_3463 (A0A2C5Z969)

Pathway: iron-sulfur cluster biosynthesis (cofactor biosynthesis) in Ophiocordyceps australis.
